Cobalamin transport and metabolism - Kosmotoga olearia
KEGG pathway kol04980
Organism: Kosmotoga olearia (Prokaryotes > Bacteria > Thermotogota > Kosmotoga)
Derived from the reference map by orthology, which does not show that the pathway is active here.
Class: Organismal Systems > Digestive system

[Interactions and regulation (reference wiring, genes placed by orthology)]
  Kole_0446 [MMAB] activates Cob(II)alamin by binding.
  Cobamide coenzyme binds Kole_1370 [MMAA].

[Genes]
  Kole_0446: ATP/cobalamin adenosyltransferase [K00798; EC 2.5.1.17]
  Kole_1370: LAO/AO transport system ATPase [K07588; EC 3.6.5.-]
